Organism: Sus scrofa

Ligands in cell-cell communication lists:
1. CCL19: listed by ConnectomeDB2025; inferred from the human pair; PMID 10706668
2. CCL2 (C-C motif chemokine 2): listed by ConnectomeDB2025; inferred from the human pair; PMID 9364936
3. CCL21: listed by ConnectomeDB2025; inferred from the human pair; PMID 10706668
4. CCL25 (C-C motif chemokine 25): listed by ConnectomeDB2025; inferred from the human pair; PMID 10706668
5. CCL27: listed by ConnectomeDB2025; inferred from the human pair; PMID 10725696, 10725697, 11821900
6. CCL28: listed by ConnectomeDB2025; inferred from the human pair; PMID 10781587, 10975800
7. CCL5 (C-C motif chemokine 5 (Fragment)): listed by ConnectomeDB2025; inferred from the human pair; PMID 9364936

Receptor: CCR10